MapMan bin: Solute transport > carrier-mediated transport > VIT family > iron cation transporter (VTL)
Species: Coffea canephora
Database: MapMan bin assignment (PLAZA 5.0)
Identifier: 24.2.12.3
Parent bin: Solute transport > carrier-mediated transport > VIT family

Genes assigned to this bin (3):
- Cc02_g21980
- Cc07_g12320
- Cc10_g14590
